MapMan bin: Cell wall organisation > cutin and suberin > cuticular lipid formation > alkane-forming pathway > CER1-CER3 alkane-forming complex
Species: Selaginella moellendorffii
Database: MapMan bin assignment (PLAZA 5.0)
Identifier: 21.9.1.7.1
Parent bin: Cell wall organisation > cutin and suberin > cuticular lipid formation > alkane-forming pathway
Child terms with annotated genes: Cell wall organisation > cutin and suberin > cuticular lipid formation > alkane-forming pathway > CER1-CER3 alkane-forming complex > aldehyde decarbonylase component CER1 (1); Cell wall organisation > cutin and suberin > cuticular lipid formation > alkane-forming pathway > CER1-CER3 alkane-forming complex > aldehyde-generating component CER3 (3); Cell wall organisation > cutin and suberin > cuticular lipid formation > alkane-forming pathway > CER1-CER3 alkane-forming complex > electron supply module (4)

Cell wall organisation > cutin and suberin > cuticular lipid formation > alkane-forming pathway > CER1-CER3 alkane-forming complex > aldehyde decarbonylase component CER1 (1):
- SMO356G0324

Cell wall organisation > cutin and suberin > cuticular lipid formation > alkane-forming pathway > CER1-CER3 alkane-forming complex > aldehyde-generating component CER3 (3):
- SMO356G0324
- SMO364G0088
- SMO367G0830

Cell wall organisation > cutin and suberin > cuticular lipid formation > alkane-forming pathway > CER1-CER3 alkane-forming complex > electron supply module (4):
- SMO119G0525
- SMO307G0060
- SMO147G0234
- SMO331G0069
